Pathway: Other glycan degradation - Aquimarina sp. BL5
KEGG pathway aqb00511
Organism: Aquimarina sp. BL5 (Prokaryotes > Bacteria > Bacteroidota > Aquimarina)
Genes are placed on KEGG's reference pathway by orthology. The organism may not use every step.
Class: Metabolism > Glycan biosynthesis and metabolism

## Genes
D1818_04935: DUF4981 domain-containing protein [K01190; EC 3.2.1.23]
D1818_05030: DUF4982 domain-containing protein [K01190; EC 3.2.1.23]
D1818_05045: DUF4982 domain-containing protein [K01190; EC 3.2.1.23]
D1818_05080: DUF4982 domain-containing protein [K01190; EC 3.2.1.23]
D1818_12345: glycoside hydrolase family 2 protein [K01190; EC 3.2.1.23]
D1818_22825: DUF4982 domain-containing protein [K01190; EC 3.2.1.23]
D1818_23740: glycoside hydrolase family 2 protein [K01190; EC 3.2.1.23]
D1818_04985: alpha-L-fucosidase [K01206; EC 3.2.1.51]
D1818_05075: alpha-L-fucosidase [K01206; EC 3.2.1.51]
D1818_05175: alpha-L-fucosidase [K01206; EC 3.2.1.51]
D1818_10860: alpha-L-fucosidase [K01206; EC 3.2.1.51]
